A KEGG organism pathway
Organism: Deinococcus radiopugnans (Prokaryotes > Bacteria > Deinococcota > Deinococcus)
Genes are placed on KEGG's reference pathway by orthology. The organism may not use every step.

## Genes
QR90_12840: DNA mismatch repair protein MutS [K03555]
QR90_02815: mannonate oxidoreductase [K07456]
QR90_13880: DNA mismatch repair protein MutL [K03572]
QR90_10300: ATPase AAA [K03657; EC 5.6.2.4]
QR90_07195: DNA helicase UvrD [K03657; EC 5.6.2.4]
QR90_15650: exodeoxyribonuclease VII large subunit [K03601; EC 3.1.11.6]
QR90_15845: exodeoxyribonuclease VII [K03602; EC 3.1.11.6]
QR90_16080: single-stranded DNA exonuclease RecJ [K07462; EC 3.1.-.-]
QR90_15375: single-stranded DNA-binding protein [K03111]
QR90_00010: DNA polymerase III subunit beta [K02338; EC 2.7.7.7]
QR90_06025: DNA polymerase III subunit gamma/tau [K02343; EC 2.7.7.7]
QR90_04735: DNA polymerase III subunit delta [K02340; EC 2.7.7.7]
QR90_00190: DNA polymerase III [K02341; EC 2.7.7.7]
QR90_03460: DNA polymerase III subunit epsilon [K02342; EC 2.7.7.7]
QR90_04560: NAD-dependent DNA ligase LigA [K01972; EC 6.5.1.2]

Name of this pathway: Mismatch repair - Deinococcus radiopugnans
KEGG pathway dsw03430
Class: Genetic Information Processing > Replication and repair
